One carbon pool by folate - Candidatus Nanosynbacter featherlites
KEGG pathway nft00670
Organism: Candidatus Nanosynbacter featherlites (Prokaryotes > Bacteria > Bacteria incertae sedis > Nanosynbacter)
Derived from the reference map by orthology, which does not show that the pathway is active here.
Only part of this genome's gene assignments is listed here.
Class: Metabolism > Metabolism of cofactors and vitamins

## Reactions
5,10-Methylenetetrahydrofolate <=> Dihydrofolate. dUMP + 5,10-Methylenetetrahydrofolate <=> Dihydrofolate + dTMP (R02101, EC 2.1.1.45). Catalysed by thymidylate synthase: FBF37_02130.
